# Thiamine metabolism - Shewanella alkalitolerans
KEGG pathway shns00730
Organism: Shewanella alkalitolerans (Prokaryotes > Bacteria > other Gammaproteobacteria > Shewanella)
Genes are placed on KEGG's reference pathway by orthology. The organism may not use every step.
Class: Metabolism > Metabolism of cofactors and vitamins

[Thiamine biosynthesis, prokaryotes, AIR (+ DXP/tyrosine) => TMP/TPP (module M00127, complete in this genome)]
1. Sulfur-carrier protein => Adenylyl-[sulfur-carrier protein]. Sulfur-carrier protein + ATP <=> Adenylyl-[sulfur-carrier protein] + Diphosphate (R07459, EC 2.7.7.73). Catalysed by sulfur carrier protein ThiS adenylyltransferase: K0J45_10720.
2. Adenylyl-[sulfur-carrier protein] => Thiocarboxy-[sulfur-carrier protein]. [Enzyme]-S-sulfanylcysteine + Adenylyl-[sulfur-carrier protein] + Reduced acceptor <=> AMP + Thiocarboxy-[sulfur-carrier protein] + [Enzyme]-cysteine + Acceptor (R07461, EC 2.8.1.4). Catalysed by tRNA uracil 4-sulfurtransferase: thiI (K0J45_14205).
3. New starting compound: L-Tyrosine => Iminoglycine. L-Tyrosine + S-Adenosyl-L-methionine + Reduced acceptor <=> Iminoglycine + 4-Cresol + 5'-Deoxyadenosine + L-Methionine + Acceptor (R10246, EC 4.1.99.19). Catalysed by 2-iminoacetate synthase: thiH (K0J45_10705).
4. 1-Deoxy-D-xylulose 5-phosphate + Iminoglycine + Thiocarboxy-[sulfur-carrier protein] => 2-[(2R,5Z)-2-Carboxy-4-methylthiazol-5(2H)-ylidene]ethyl phosphate. 1-Deoxy-D-xylulose 5-phosphate + Iminoglycine + Thiocarboxy-[sulfur-carrier protein] <=> 2-[(2R,5Z)-2-Carboxy-4-methylthiazol-5(2H)-ylidene]ethyl phosphate + Sulfur-carrier protein + 2 H2O (R10247, EC 2.8.1.10). Catalysed by thiazole synthase: K0J45_10710.
5. 2-[(2R,5Z)-2-Carboxy-4-methylthiazol-5(2H)-ylidene]ethyl phosphate => 2-(2-Carboxy-4-methylthiazol-5-yl)ethyl phosphate. Reaction R09977. No gene is listed for this step.
6. New starting compound: Aminoimidazole ribotide => 4-Amino-2-methyl-5-(phosphooxymethyl)pyrimidine. Aminoimidazole ribotide + S-Adenosyl-L-methionine <=> 4-Amino-2-methyl-5-(phosphooxymethyl)pyrimidine + 5'-Deoxyadenosine + L-Methionine + Formate + CO (R03472, EC 4.1.99.17). Catalysed by phosphomethylpyrimidine synthase: thiC (K0J45_10730).
7. 4-Amino-2-methyl-5-(phosphooxymethyl)pyrimidine => 4-Amino-5-hydroxymethyl-2-methylpyrimidine diphosphate. ATP + 4-Amino-2-methyl-5-(phosphooxymethyl)pyrimidine <=> ADP + 4-Amino-5-hydroxymethyl-2-methylpyrimidine diphosphate (R04509, EC 2.7.4.7). Catalysed by hydroxymethylpyrimidine kinase / phosphomethylpyrimidine kinase / thiamine-phosphate diphosphorylase: K0J45_10725.
8. 4-Amino-5-hydroxymethyl-2-methylpyrimidine diphosphate + 2-(2-Carboxy-4-methylthiazol-5-yl)ethyl phosphate => Thiamin monophosphate. 4-Amino-5-hydroxymethyl-2-methylpyrimidine diphosphate + 2-(2-Carboxy-4-methylthiazol-5-yl)ethyl phosphate <=> Thiamin monophosphate + Diphosphate + CO2 (R10712, EC 2.5.1.3). Catalysed by hydroxymethylpyrimidine kinase / phosphomethylpyrimidine kinase / thiamine-phosphate diphosphorylase: K0J45_10725.
9. Thiamin monophosphate => Thiamin diphosphate. ATP + Thiamin monophosphate <=> ADP + Thiamin diphosphate (R00617, EC 2.7.4.16). Catalysed by thiamine-monophosphate kinase: thiL (K0J45_05955).

[Thiamine salvage pathway, HMP/HET => TMP (module M00899, partly present)]
1. 5-(2-Hydroxyethyl)-4-methylthiazole => 4-Methyl-5-(2-phosphooxyethyl)thiazole. Reaction R04448. No gene is listed for this step.
2. New starting compound: 4-Amino-5-hydroxymethyl-2-methylpyrimidine => 4-Amino-2-methyl-5-(phosphooxymethyl)pyrimidine. ATP + 4-Amino-5-hydroxymethyl-2-methylpyrimidine <=> ADP + 4-Amino-2-methyl-5-(phosphooxymethyl)pyrimidine (R03471, EC 2.7.1.49). Catalysed by hydroxymethylpyrimidine kinase / phosphomethylpyrimidine kinase / thiamine-phosphate diphosphorylase: K0J45_10725.
3. 4-Amino-2-methyl-5-(phosphooxymethyl)pyrimidine => 4-Amino-5-hydroxymethyl-2-methylpyrimidine diphosphate. Reaction R04509 (K0J45_10725), as in step 7 of module M00127.
4. 4-Amino-5-hydroxymethyl-2-methylpyrimidine diphosphate + 4-Methyl-5-(2-phosphooxyethyl)thiazole => Thiamin monophosphate. 4-Amino-5-hydroxymethyl-2-methylpyrimidine diphosphate + 4-Methyl-5-(2-phosphooxyethyl)thiazole <=> Diphosphate + Thiamin monophosphate (R03223, EC 2.5.1.3). Catalysed by hydroxymethylpyrimidine kinase / phosphomethylpyrimidine kinase / thiamine-phosphate diphosphorylase: K0J45_10725.

[Further reactions]
Thiamin monophosphate => Thiamine. Thiamin monophosphate + H2O <=> Thiamine + Orthophosphate (R02135, EC 3.1.3.1, 3.1.3.100). Catalysed by alkaline phosphatase: K0J45_05800, K0J45_05805, K0J45_16555; ribosome biogenesis GTPase / thiamine phosphate phosphatase: rsgA (K0J45_02820).
Thiamin diphosphate => Thiamin monophosphate. Thiamin diphosphate + H2O <=> Thiamin monophosphate + Orthophosphate (R00615, EC 3.6.1.-). Catalysed by ribosome biogenesis GTPase / thiamine phosphate phosphatase: rsgA.
Thiamin diphosphate => Thiamin triphosphate. Thiamin diphosphate + ADP <=> Thiamin triphosphate + AMP (R11319, EC 2.7.4.3). Catalysed by adenylate kinase: adk (K0J45_11405).
D-Glyceraldehyde 3-phosphate + Pyruvate => 1-Deoxy-D-xylulose 5-phosphate. Pyruvate + D-Glyceraldehyde 3-phosphate <=> 1-Deoxy-D-xylulose 5-phosphate + CO2 (R05636, EC 2.2.1.7). Catalysed by 1-deoxy-D-xylulose-5-phosphate synthase: dxs (K0J45_14230).
[Enzyme]-cysteine + L-Cysteine => [Enzyme]-S-sulfanylcysteine. [Enzyme]-cysteine + L-Cysteine <=> [Enzyme]-S-sulfanylcysteine + L-Alanine (R07460, EC 2.8.1.7). Catalysed by cysteine desulfurase: K0J45_11820, K0J45_17175.

[Modules complete in this genome]
Thiamine biosynthesis, prokaryotes, AIR (+ DXP/tyrosine) => TMP/TPP (M00127)
